Organism: Mariniflexile fucanivorans. Proteins placed by automatic annotation (unreviewed entries).

Sub-pathway: D-glyceraldehyde 3-phosphate and acetaldehyde from 2-deoxy-alpha-D-ribose 1-phosphate
Step 2 of 2: deoxyribose-phosphate aldolase (EC 4.1.2.4). Genes: deoC (EV196_102235, A0A4R1RN00), deoC (EV196_102234, A0A4R1RN86)
  2-deoxy-D-ribose 5-phosphate = D-glyceraldehyde 3-phosphate + acetaldehyde [RHEA:12821]

Pathway: 2-deoxy-D-ribose 1-phosphate degradation (carbohydrate degradation) in Mariniflexile fucanivorans.
